Pathway: Lysine biosynthesis - Pseudomonas ogarae SWRI108
KEGG pathway pza00300
Organism: Pseudomonas ogarae SWRI108 (Prokaryotes > Bacteria > other Gammaproteobacteria > Pseudomonas)
Genes are placed on KEGG's reference pathway by orthology. The organism may not use every step.
Class: Metabolism > Amino acid metabolism

Lysine biosynthesis, succinyl-DAP pathway, aspartate => lysine (module M00016, complete in this genome)
Step 1: L-Aspartate => 4-Phospho-L-aspartate. ATP + L-Aspartate <=> ADP + 4-Phospho-L-aspartate (R00480, EC 2.7.2.4). Catalysed by aspartate kinase: HU749_022770.
Step 2: 4-Phospho-L-aspartate => L-Aspartate 4-semialdehyde. L-Aspartate 4-semialdehyde + Orthophosphate + NADP+ <=> 4-Phospho-L-aspartate + NADPH + H+ (R02291, EC 1.2.1.11). Catalysed by aspartate-semialdehyde dehydrogenase: HU749_000750, asd (HU749_020235).
Step 3: L-Aspartate 4-semialdehyde => (2S,4S)-4-Hydroxy-2,3,4,5-tetrahydrodipicolinate. L-Aspartate 4-semialdehyde + Pyruvate <=> (2S,4S)-4-Hydroxy-2,3,4,5-tetrahydrodipicolinate + H2O (R10147, EC 4.3.3.7). Catalysed by 4-hydroxy-tetrahydrodipicolinate synthase: dapA (HU749_008315), HU749_014935, HU749_019190, dapA (HU749_019235).
Step 4: (2S,4S)-4-Hydroxy-2,3,4,5-tetrahydrodipicolinate => 2,3,4,5-Tetrahydrodipicolinate. 2,3,4,5-Tetrahydrodipicolinate + NAD+ + H2O <=> (2S,4S)-4-Hydroxy-2,3,4,5-tetrahydrodipicolinate + NADH + H+ (R04198, EC 1.17.1.8). Catalysed by 4-hydroxy-tetrahydrodipicolinate reductase: dapB (HU749_005100). Alternatively: 2,3,4,5-Tetrahydrodipicolinate + NADP+ + H2O <=> (2S,4S)-4-Hydroxy-2,3,4,5-tetrahydrodipicolinate + NADPH + H+ (R04199, EC 1.17.1.8). Catalysed by 4-hydroxy-tetrahydrodipicolinate reductase: dapB.
Step 5: 2,3,4,5-Tetrahydrodipicolinate => N-Succinyl-2-L-amino-6-oxoheptanedioate. Succinyl-CoA + 2,3,4,5-Tetrahydrodipicolinate + H2O <=> CoA + N-Succinyl-2-L-amino-6-oxoheptanedioate (R04365, EC 2.3.1.117). Catalysed by 2,3,4,5-tetrahydropyridine-2,6-dicarboxylate N-succinyltransferase: dapD (HU749_006520).
Step 6: N-Succinyl-2-L-amino-6-oxoheptanedioate <=> N-Succinyl-LL-2,6-diaminoheptanedioate. N-Succinyl-LL-2,6-diaminoheptanedioate + 2-Oxoglutarate <=> N-Succinyl-2-L-amino-6-oxoheptanedioate + L-Glutamate (R04475, EC 2.6.1.17). Catalysed by acetylornithine/N-succinyldiaminopimelate aminotransferase: HU749_024540; N-succinyldiaminopimelate aminotransferase: dapC (HU749_006545).
Step 7: N-Succinyl-LL-2,6-diaminoheptanedioate => LL-2,6-Diaminoheptanedioate. N-Succinyl-LL-2,6-diaminoheptanedioate + H2O <=> Succinate + LL-2,6-Diaminoheptanedioate (R02734, EC 3.5.1.18). Catalysed by succinyl-diaminopimelate desuccinylase: dapE (HU749_006500).
Step 8: LL-2,6-Diaminoheptanedioate <=> meso-2,6-Diaminoheptanedioate (R02735, EC 5.1.1.7). Catalysed by diaminopimelate epimerase: HU749_020425, dapF (HU749_021010), dapF (HU749_029050).
Step 9: meso-2,6-Diaminoheptanedioate => L-Lysine. meso-2,6-Diaminoheptanedioate <=> L-Lysine + CO2 (R00451, EC 4.1.1.20). Catalysed by diaminopimelate decarboxylase: lysA (HU749_029045).

Further reactions
- 2-Oxoadipate <=> L-2-Aminoadipate. L-2-Aminoadipate + 2-Oxoglutarate <=> 2-Oxoadipate + L-Glutamate (R01939, EC 2.6.1.39). Catalysed by 2-aminoadipate transaminase: HU749_022025.
- meso-2,6-Diaminoheptanedioate => UDP-N-acetylmuramoyl-L-alanyl-gamma-D-glutamyl-meso-2,6-diaminopimelate. ATP + UDP-N-acetylmuramoyl-L-alanyl-D-glutamate + meso-2,6-Diaminoheptanedioate <=> ADP + Orthophosphate + UDP-N-acetylmuramoyl-L-alanyl-gamma-D-glutamyl-meso-2,6-diaminopimelate (R02788, EC 6.3.2.13). Catalysed by UDP-N-acetylmuramoyl-L-alanyl-D-glutamate--2,6-diaminopimelate ligase: HU749_024330.
- UDP-N-acetylmuramoyl-L-alanyl-gamma-D-glutamyl-meso-2,6-diaminopimelate => UDP-N-acetylmuramoyl-L-alanyl-D-glutamyl-6-carboxy-L-lysyl-D-alanyl-D-alanine. ATP + UDP-N-acetylmuramoyl-L-alanyl-gamma-D-glutamyl-meso-2,6-diaminopimelate + D-Alanyl-D-alanine <=> ADP + Orthophosphate + UDP-N-acetylmuramoyl-L-alanyl-D-glutamyl-6-carboxy-L-lysyl-D-alanyl-D-alanine (R04617, EC 6.3.2.10). Catalysed by UDP-N-acetylmuramoyl-tripeptide--D-alanyl-D-alanine ligase: HU749_024325.
- L-Homoserine <=> L-Aspartate 4-semialdehyde. L-Homoserine + NAD+ <=> L-Aspartate 4-semialdehyde + NADH + H+ (R01773, EC 1.1.1.3). Catalysed by homoserine dehydrogenase: HU749_006220, HU749_014955, HU749_026390.
- L-Homoserine <=> L-Aspartate 4-semialdehyde. L-Homoserine + NADP+ <=> L-Aspartate 4-semialdehyde + NADPH + H+ (R01775, EC 1.1.1.3). Catalysed by homoserine dehydrogenase: HU749_006220, HU749_014955, HU749_026390.

Modules complete in this genome
- Lysine biosynthesis, succinyl-DAP pathway, aspartate => lysine (M00016)
